Glutathione metabolism - Limnoglobus roseus
KEGG pathway lrs00480
Organism: Limnoglobus roseus (Prokaryotes > Bacteria > Planctomycetota > Limnoglobus)
The steps and any description are KEGG's general ones. This genome's genes are matched to them by orthology.
Class: Metabolism > Metabolism of other amino acids

Reactions
* 5-Oxoproline => L-Glutamate. ATP + 5-Oxoproline + 2 H2O <=> ADP + Orthophosphate + L-Glutamate (R00251, EC 3.5.2.9). Catalysed by 5-oxoprolinase (ATP-hydrolysing) subunit A: PX52LOC_03228; 5-oxoprolinase (ATP-hydrolysing) subunit C: PX52LOC_04348.
* Glutathione => Glutathione disulfide. Hydrogen peroxide + 2 Glutathione <=> Glutathione disulfide + 2 H2O (R00274, EC 1.11.1.9). Catalysed by glutathione peroxidase: PX52LOC_04915, PX52LOC_06111.
* Glutathione => Cys-Gly + L-Glutamate. Glutathione + H2O <=> Cys-Gly + L-Glutamate (R00494, EC 3.4.19.13). Catalysed by gamma-glutamyltranspeptidase / glutathione hydrolase: PX52LOC_08247, ggt (PX52LOC_02691).
* Glutathione + L-Amino acid => (5-L-Glutamyl)-L-amino acid + Cys-Gly. Glutathione + L-Amino acid <=> Cys-Gly + (5-L-Glutamyl)-L-amino acid (R01262, EC 2.3.2.2). Catalysed by gamma-glutamyltranspeptidase / glutathione hydrolase: PX52LOC_08247, ggt.
* R-S-Glutathione => R-S-Cysteinylglycine + L-Glutamate. R-S-Glutathione + H2O <=> R-S-Cysteinylglycine + L-Glutamate (R03916, EC 2.3.2.2). Catalysed by gamma-glutamyltranspeptidase / glutathione hydrolase: PX52LOC_08247, ggt.
* NADP+ => NADPH. Isocitrate + NADP+ <=> 2-Oxoglutarate + CO2 + NADPH + H+ (R00267, EC 1.1.1.42). Catalysed by isocitrate dehydrogenase: PX52LOC_01084.
* NADP+ => NADPH. 6-Phospho-D-gluconate + NADP+ <=> D-Ribulose 5-phosphate + CO2 + NADPH + H+ (R01528, EC 1.1.1.44). Catalysed by 6-phosphogluconate dehydrogenase: PX52LOC_02765, gnd (PX52LOC_02898).
* NADP+ => NADPH. beta-D-Glucose 6-phosphate + NADP+ <=> D-Glucono-1,5-lactone 6-phosphate + NADPH + H+ (R02736, EC 1.1.1.363, 1.1.1.49). Catalysed by glucose-6-phosphate 1-dehydrogenase: zwf (PX52LOC_05502).

Compounds on the reference map, across all species
NADPH; NADP+; Acetyl-CoA; L-Glutamate; Glycine; Glutathione; Ascorbate; L-Ornithine; L-Cysteine; Glutathione disulfide; Putrescine; L-Amino acid; Spermidine; gamma-L-Glutamyl-L-cysteine; Spermine; RX; Cys-Gly; Cadaverine; 5-Oxoproline; Trypanothione; R-S-Glutathione; Trypanothione disulfide; Bis-gamma-glutamylcystine; (5-L-Glutamyl)-L-amino acid; Dehydroascorbate; S-Substituted L-cysteine; S-Substituted N-acetyl-L-cysteine; R-S-Cysteinylglycine; Glutathionylspermidine; Glutathionylspermine; Bis(glutathionyl)spermine; Bis(glutathionyl)spermine disulfide; Aminopropylcadaverine; Glutathionylaminopropylcadaverine; Homotrypanothione; Homotrypanothione disulfide; Tryparedoxin; Tryparedoxin disulfide

Related pathways
* Arginine biosynthesis; Alanine, aspartate and glutamate metabolism; Cysteine and methionine metabolism; Taurine and hypotaurine metabolism; Cyanoamino acid metabolism
